Transport in Mordavella sp. Marseille-P3756 (metagenomic species pangenome msp_0524)
Subsystem of Gut microbiome atlas model msp_0524, a genome-scale metabolic model of Mordavella sp. Marseille-P3756 (metagenomic species pangenome msp_0524). It holds 156 reactions.
The model file names no subsystems; reactions are grouped by the subsystem or pathway that their identifiers have in BiGG, VMH, KEGG or MetaCyc, so a group may be only a fragment of its pathway.

1. t_Cl
   Cl- [boundary] <-> Cl- [cytosol]

2. t_Sulfate
   Sulfate [boundary] <-> Sulfate [cytosol]

3. t_Cu2+
   Cu2+ [boundary] <-> Cu2+ [cytosol]

4. t_Mg
   Mg [boundary] <-> Mg [cytosol]

5. t_Ca2+
   Ca2+ [boundary] <-> Ca2+ [cytosol]

6. t_NH3
   NH3 [boundary] <-> NH3 [cytosol]

7. t_H2O
   H2O [boundary] <-> H2O [cytosol]

8. t_Biomass
   Biomass [boundary] <-> Biomass [cytosol]

9. t_D-Lactate
   D-Lactate [boundary] <-> D-Lactate [cytosol]

10. t_Ethanol
   Ethanol [boundary] <-> Ethanol [cytosol]

11. t_Formate
   Formate [boundary] <-> Formate [cytosol]

12. t_H2
   H2 [boundary] <-> H2 [cytosol]

13. t_L-Lactate
   L-Lactate [boundary] <-> L-Lactate [cytosol]

14. t_Nitrite
   Nitrite [boundary] <-> Nitrite [cytosol]

15. t_Phosphate
   Phosphate [boundary] <-> Phosphate [cytosol]

16. t_Propionate
   Propionate [boundary] <-> Propionate [cytosol]

17. t_O2
   O2 [boundary] <-> O2 [cytosol]

18. t_D-Glucose
   D-Glucose [boundary] <-> D-Glucose [cytosol]

19. t_CO2
   CO2 [boundary] <-> CO2 [cytosol]

20. t_Acetate
   Acetate [boundary] <-> Acetate [cytosol]

21. t_Succinate
   Succinate [boundary] <-> Succinate [cytosol]

22. t_H2S
   H2S [boundary] <-> H2S [cytosol]

23. t_Fe2
   Fe2+ [boundary] <-> Fe2+ [cytosol]

24. t_fe3
   fe3 [boundary] <-> fe3 [cytosol]

25. t_Acetaldehyde
   Acetaldehyde [boundary] <-> Acetaldehyde [cytosol]

26. t_Adenosine
   Adenosine [boundary] <-> Adenosine [cytosol]

27. t_AMP
   AMP [boundary] <-> AMP [cytosol]

28. t_Amylotriose
   Amylotriose [boundary] <-> Amylotriose [cytosol]

29. t_BIOT
   BIOT [boundary] <-> BIOT [cytosol]

30. t_Choline
   Choline [boundary] <-> Choline [cytosol]

31. t_Cytidine
   Cytidine [boundary] <-> Cytidine [cytosol]

32. t_Cytosine
   Cytosine [boundary] <-> Cytosine [cytosol]

33. t_DAlanine
   D-Alanine [boundary] <-> D-Alanine [cytosol]

34. t_Deoxyadenosine
   Deoxyadenosine [boundary] <-> Deoxyadenosine [cytosol]

35. t_Deoxycytidine
   Deoxycytidine [boundary] <-> Deoxycytidine [cytosol]

36. t_Deoxyguanosine
   Deoxyguanosine [boundary] <-> Deoxyguanosine [cytosol]

37. t_Deoxyinosine
   Deoxyinosine [boundary] <-> Deoxyinosine [cytosol]

38. t_Deoxyuridine
   Deoxyuridine [boundary] <-> Deoxyuridine [cytosol]

39. t_DRibose
   D-Ribose [boundary] <-> D-Ribose [cytosol]

40. t_DSerine
   D-Serine [boundary] <-> D-Serine [cytosol]

41. t_Glycerol
   Glycerol [boundary] <-> Glycerol [cytosol]

42. t_GSH
   GSH [boundary] <-> GSH [cytosol]

43. t_Guanine
   Guanine [boundary] <-> Guanine [cytosol]

44. t_H2S2O3
   H2S2O3 [boundary] <-> H2S2O3 [cytosol]

45. t_Heme
   Heme [boundary] <-> Heme [cytosol]

46. t_Homocysteine
   Homocysteine [boundary] <-> Homocysteine [cytosol]

47. t_HYXN
   HYXN [boundary] <-> HYXN [cytosol]

48. t_Inosine
   Inosine [boundary] <-> Inosine [cytosol]

49. t_LACT
   LACT [boundary] <-> LACT [cytosol]

50. t_LAlanine
   L-Alanine [boundary] <-> L-Alanine [cytosol]

51. t_LArabinose
   L-Arabinose [boundary] <-> L-Arabinose [cytosol]

52. t_LArginine
   L-Arginine [boundary] <-> L-Arginine [cytosol]

53. t_LAsparagine
   L-Asparagine [boundary] <-> L-Asparagine [cytosol]

54. t_LAspartate
   L-Aspartate [boundary] <-> L-Aspartate [cytosol]

55. t_LCysteine
   L-Cysteine [boundary] <-> L-Cysteine [cytosol]

56. t_LGlutamate
   L-Glutamate [boundary] <-> L-Glutamate [cytosol]

57. t_LGlutamine
   L-Glutamine [boundary] <-> L-Glutamine [cytosol]

58. t_LHistidine
   L-Histidine [boundary] <-> L-Histidine [cytosol]

59. t_LInositol
   L-Inositol [boundary] <-> L-Inositol [cytosol]

60. t_LIsoleucine
   L-Isoleucine [boundary] <-> L-Isoleucine [cytosol]

61. t_LLeucine
   L-Leucine [boundary] <-> L-Leucine [cytosol]

62. t_LLysine
   L-Lysine [boundary] <-> L-Lysine [cytosol]

63. t_LMethionine
   L-Methionine [boundary] <-> L-Methionine [cytosol]

64. t_LPhenylalanine
   L-Phenylalanine [boundary] <-> L-Phenylalanine [cytosol]

65. t_LThreonine
   L-Threonine [boundary] <-> L-Threonine [cytosol]

66. t_LTryptophan
   L-Tryptophan [boundary] <-> L-Tryptophan [cytosol]

67. t_LTyrosine
   L-Tyrosine [boundary] <-> L-Tyrosine [cytosol]

68. t_LValine
   L-Valine [boundary] <-> L-Valine [cytosol]

69. t_Maltose
   Maltose [boundary] <-> Maltose [cytosol]

70. t_Niacin
   Niacin [boundary] <-> Niacin [cytosol]

71. t_Ornithine
   Ornithine [boundary] <-> Ornithine [cytosol]

72. t_PPi
   PPi [boundary] <-> PPi [cytosol]

73. t_Pyridoxol
   Pyridoxol [boundary] <-> Pyridoxol [cytosol]

74. t_XAN
   XAN [boundary] <-> XAN [cytosol]

75. t_5Deoxyadenosine
   5'-Deoxyadenosine [boundary] <-> 5'-Deoxyadenosine [cytosol]

76. t_Acetoacetate
   Acetoacetate [boundary] <-> Acetoacetate [cytosol]

77. t_BET
   BET [boundary] <-> BET [cytosol]

78. t_Calomide
   Calomide [boundary] <-> Calomide [cytosol]

79. t_Cbl
   Cbl [boundary] <-> Cbl [cytosol]

80. t_Citrate
   Citrate [boundary] <-> Citrate [cytosol]

81. t_CysGly
   Cys-Gly [boundary] <-> Cys-Gly [cytosol]

82. t_Glycine
   Glycine [boundary] <-> Glycine [cytosol]

83. t_Glycolaldehyde
   Glycolaldehyde [boundary] <-> Glycolaldehyde [cytosol]

84. t_LProline
   L-Proline [boundary] <-> L-Proline [cytosol]

85. t_Maltohexaose
   Maltohexaose [boundary] <-> Maltohexaose [cytosol]

86. t_Methanol
   Methanol [boundary] <-> Methanol [cytosol]

87. t_NAcetylDglucosamine
   N-Acetyl-D-glucosamine [boundary] <-> N-Acetyl-D-glucosamine [cytosol]

88. t_PM
   PM [boundary] <-> PM [cytosol]

89. t_Putrescine
   Putrescine [boundary] <-> Putrescine [cytosol]

90. t_Pyridoxal
   Pyridoxal [boundary] <-> Pyridoxal [cytosol]

91. t_Riboflavin
   Riboflavin [boundary] <-> Riboflavin [cytosol]

92. t_Sorbitol
   Sorbitol [boundary] <-> Sorbitol [cytosol]

93. t_Spermidine
   Spermidine [boundary] <-> Spermidine [cytosol]

94. t_Sucrose
   Sucrose [boundary] <-> Sucrose [cytosol]

95. t_Thiamin
   Thiamin [boundary] <-> Thiamin [cytosol]

96. t_Thyminose
   Thyminose [boundary] <-> Thyminose [cytosol]

97. t_Tryptamine
   Tryptamine [boundary] <-> Tryptamine [cytosol]

98. t_Tyramine
   Tyramine [boundary] <-> Tyramine [cytosol]

99. t_Uracil
   Uracil [boundary] <-> Uracil [cytosol]

100. t_Uridine
   Uridine [boundary] <-> Uridine [cytosol]

101. t_Mn2+
   Mn2+ [boundary] <-> Mn2+ [cytosol]

102. t_Formaldehyde
   Formaldehyde [boundary] <-> Formaldehyde [cytosol]

103. t_Fumarate
   Fumarate [boundary] <-> Fumarate [cytosol]

104. t_Adenine
   Adenine [boundary] <-> Adenine [cytosol]

105. t_Nicotinamide
   Nicotinamide [boundary] <-> Nicotinamide [cytosol]

106. t_4-Hydroxybenzoate
   4-Hydroxybenzoate [boundary] <-> 4-Hydroxybenzoate [cytosol]

107. t_Co2+
   Co2+ [boundary] <-> Co2+ [cytosol]

108. t_D-Glutamate
   D-Glutamate [boundary] <-> D-Glutamate [cytosol]

109. t_Chorismate
   Chorismate [boundary] <-> Chorismate [cytosol]

110. t_Folate
   Folate [boundary] <-> Folate [cytosol]

111. t_N-Acetyl-D-mannosamine
   N-Acetyl-D-mannosamine [boundary] <-> N-Acetyl-D-mannosamine [cytosol]

112. t_Siroheme
   Siroheme [boundary] <-> Siroheme [cytosol]

113. t_Menaquinone 7
   Menaquinone 7 [boundary] <-> Menaquinone 7 [cytosol]

114. NADH dehydrogenase (menaquinone-7 & 4 protons), EC 1.6.5.3
   NADH [cytosol] + 5 H+ [cytosol] + Menaquinone 7 [cytosol] -> NAD [cytosol] + mql7 [cytosol] + 4 H+ [extracellularC]

115. NADH dehydrogenase (Menaquinone 7 & 2 protons)
   NADH [cytosol] + 3 H+ [cytosol] + Menaquinone 7 [cytosol] -> NAD [cytosol] + mql7 [cytosol] + 2 H+ [extracellularC]

116. t_2-Demethylmenaquinone 8
   2-Demethylmenaquinone 8 [boundary] <-> 2-Demethylmenaquinone 8 [cytosol]

117. NADH dehydrogenase (demethylmenaquinone-8 & 3 protons) (periplasm), EC 1.6.5.3
   NADH [cytosol] + 2-Demethylmenaquinone 8 [cytosol] + H+ [extracellularC] -> NAD [cytosol] + 2-Demethylmenaquinol 8 [cytosol]

118. NADH dehydrogenase (demethylmenaquinone-8 & 2.8 protons), EC 1.6.5.3
   NADH [cytosol] + 3.8 H+ [cytosol] + 2-Demethylmenaquinone 8 [cytosol] -> NAD [cytosol] + 2-Demethylmenaquinol 8 [cytosol] + 2.8 H+ [extracellularC]

119. t_Menaquinone 8
   Menaquinone 8 [boundary] <-> Menaquinone 8 [cytosol]

120. NADH dehydrogenase (menaquinone-8 & 3 protons) (periplasm), EC 1.6.5.3
   NADH [cytosol] + 4 H+ [cytosol] + Menaquinone 8 [cytosol] -> NAD [cytosol] + Menaquinol 8 [cytosol] + 3 H+ [extracellularC]

121. NADH dehydrogenase (menaquinone-8 & 2 protons), EC 1.6.5.3
   NADH [cytosol] + 3 H+ [cytosol] + Menaquinone 8 [cytosol] -> NAD [cytosol] + Menaquinol 8 [cytosol] + 2 H+ [extracellularC]

122. t_Ubiquinone-8
   Ubiquinone-8 [boundary] <-> Ubiquinone-8 [cytosol]

123. t_2-Oxobutyrate
   2-Oxobutyrate [boundary] <-> 2-Oxobutyrate [cytosol]

124. t_3MOP
   3MOP [boundary] <-> 3MOP [cytosol]

125. t_Neu5Ac
   Neu5Ac [boundary] <-> Neu5Ac [cytosol]

126. t_Glycerol-3-phosphate
   Glycerol-3-phosphate [boundary] <-> Glycerol-3-phosphate [cytosol]

127. t_H+
   H+ [boundary] <-> H+ [cytosol]

128. t_indol
   indol [boundary] <-> indol [cytosol]

129. t_Nicotinamide ribonucleotide
   Nicotinamide ribonucleotide [boundary] <-> Nicotinamide ribonucleotide [cytosol]

130. t_PAN
   PAN [boundary] <-> PAN [cytosol]

131. t_Pyridoxal phosphate
   Pyridoxal phosphate [boundary] <-> Pyridoxal phosphate [cytosol]

132. t_Zn2+
   Zn2+ [boundary] <-> Zn2+ [cytosol]

133. t_1,2-Diacyl-sn-glycerol dioctadecanoyl
   1,2-Diacyl-sn-glycerol dioctadecanoyl [boundary] <-> 1,2-Diacyl-sn-glycerol dioctadecanoyl [cytosol]

134. t_meso-2,6-Diaminopimelate
   meso-2,6-Diaminopimelate [boundary] <-> meso-2,6-Diaminopimelate [cytosol]

135. t_L-Serine
   L-Serine [boundary] <-> L-Serine [cytosol]

136. t_D-Fructose
   D-Fructose [boundary] <-> D-Fructose [cytosol]

137. t_D-Mannose
   D-Mannose [boundary] <-> D-Mannose [cytosol]

138. t_beta D-Galactose
   beta D-Galactose [boundary] <-> beta D-Galactose [cytosol]

139. t_L-Fucose
   L-Fucose [boundary] <-> L-Fucose [cytosol]

140. t_Arabinan
   Arabinan [boundary] <-> Arabinan [cytosol]

141. t_Starch
   Starch [boundary] <-> Starch [cytosol]

142. t_octanoate
   octanoate [boundary] <-> octanoate [cytosol]

143. t_Melibiose
   Melibiose [boundary] <-> Melibiose [cytosol]

144. t_Linolenate
   Linolenate [boundary] <-> Linolenate [cytosol]

145. t_Amylose
   Amylose [boundary] <-> Amylose [cytosol]

146. t_Linoleate
   Linoleate [boundary] <-> Linoleate [cytosol]

147. t_Raffinose_Melitose
   Melitose [boundary] <-> Melitose [cytosol]

148. t_Isovaleric_acid
   Isovaleric acid [boundary] <-> Isovaleric acid [cytosol]

149. t_H2O2
   H2O2 [boundary] <-> H2O2 [cytosol]

150. NADH dehydrogenase (ubiquinone-8 & 3 protons) (periplasm), EC 1.6.5.3
   NADH [cytosol] + 4 H+ [cytosol] + Ubiquinone-8 [cytosol] -> NAD [cytosol] + Ubiquinol-8 [cytosol] + 3 H+ [extracellularC]

151. NADH:ubiquinone oxidoreductase, EC 1.6.5.3, 1.6.99.3
   QH2 [cytosol] -> Q [cytosol] + 2 H+ [extracellularC]

152. NADH dehydrogenase (ubiquinone-8 & 4 protons), EC 1.6.5.3
   NADH [cytosol] + 5 H+ [cytosol] + Ubiquinone-8 [cytosol] -> NAD [cytosol] + Ubiquinol-8 [cytosol] + 4 H+ [extracellularC]

153. NADH dehydrogenase (methylmenaquinone-7 & 4 protons), EC 1.6.5.3
   NADH [cytosol] + 5 H+ [cytosol] + methylmenaquinone 7 [cytosol] -> NAD [cytosol] + methymenaquinol 7 [cytosol] + 4 H+ [extracellularC]

154. NADH dehydrogenase (ubiquinone-8 & 3.5 protons), EC 1.6.5.3
   NADH [cytosol] + 4.5 H+ [cytosol] + Ubiquinone-8 [cytosol] -> NAD [cytosol] + Ubiquinol-8 [cytosol] + 3.5 H+ [extracellularC]

155. t_Sulfite
   Sulfite [boundary] <-> Sulfite [cytosol]

156. t_Nitrogen
   N2 [boundary] <-> N2 [cytosol]